AGORA2 Variovorax paradoxus H108, a genome-scale metabolic model of Variovorax paradoxus H108: subsystems with one or two reactions

Polycyclic aromatic hydrocarbon degradation
- 1-Hydroxy-2-naphthoate + 2 H+ + NADH + O2 => 1,2-Naphthalenediol + CO2 + H2O + NAD+ in the cytosol. Salicylate hydroxylase (EC 1.14.13.1), encoded by APR47_RS01990 or APR47_RS29030 or APR47_RS12425 or APR47_RS01955 or APR47_RS30775.
- H+ + NADH + O2 + Salicylic acid, o-Hydroxybenzoic acid => Catechol + CO2 + H2O + NAD+ in the cytosol. salicylate,NADH:oxygen oxidoreductase (1-hydroxylating, decarboxylating) (EC 1.14.13.1), encoded by APR47_RS30775 or APR47_RS12425 or APR47_RS01955 or APR47_RS29030 or APR47_RS01990.

Carbon fixation pathways in prokaryotes
- 3-hydroxypropanoyl-CoA(4-) <=> H2O + acryloyl-CoA(4-) in the cytosol. 3-Hydroxypropionyl-CoA hydro-lyase, encoded by APR47_RS31595 or APR47_RS06600 or APR47_RS28570 or APR47_RS09850 or APR47_RS20590 or APR47_RS35690 or APR47_RS32220 or APR47_RS24310 or APR47_RS35265 or APR47_RS07805 or APR47_RS40205 or APR47_RS39855 or APR47_RS06800 or APR47_RS35285 or APR47_RS29580 or APR47_RS12800 or APR47_RS23715 or APR47_RS04165 or APR47_RS10250 or APR47_RS12685 or APR47_RS12595 or APR47_RS05805 or APR47_RS13255 or APR47_RS38350 or APR47_RS20260 or APR47_RS29080 or APR47_RS06920 or APR47_RS06890 or APR47_RS01180 or APR47_RS19660 or APR47_RS39600 or APR47_RS27410 or APR47_RS00095 or APR47_RS38950 or APR47_RS36615 or APR47_RS12540 or APR47_RS27640 or APR47_RS01290 or APR47_RS14090 or APR47_RS12525 or APR47_RS01945 or APR47_RS06735 or APR47_RS14310 or APR47_RS39390 or APR47_RS27625 or APR47_RS02975 or APR47_RS04135 or APR47_RS21340 or APR47_RS41525 or APR47_RS27390.

Aminobenzoate degradation
- 4-nitrophenyl phosphate(2-) + H2O => H+ + phosphate + 4-Hydroxynitrobenzene, p-Nitrophenol in the cytosol. 4-Nitrophenyl phosphate phosphohydrolase (EC 3.1.3.1, 3.1.3.2, 3.1.3.41), encoded by APR47_RS21000 or APR47_RS25880 or APR47_RS40545 or APR47_RS20995 or APR47_RS45170 or APR47_RS45260.
- Benzamide + H2O => benzoate + Ammonium in the cytosol. Acylamide aminohydrolase (EC 3.5.1.4), encoded by APR47_RS12040 or APR47_RS08980.

Phosphonate and phosphinate metabolism
- (2-Aminoethyl)phosphonate + Pyruvate => L-alanine + Phosphonoacetaldehyde in the cytosol. 2 aminoethylphosphonate pyruvate transaminase (EC 2.6.1.37), encoded by APR47_RS02435.

Transport, extracellular
- Benzamide [extracellular space] <=> Benzamide [periplasm]. Benzamide diffusion extracellular to periplasm, no gene assigned.

Nucleotide sugar metabolism
- dTTP + D-Glucose 1-phosphate + H+ => dTDP-glucose(2-) + Diphosphate in the cytosol. Glucose-1-Phosphate Thymidylyltransferase (EC 2.7.7.24), encoded by APR47_RS07200 or APR47_RS17495.
- dTDP-glucose(2-) => dTDP-4-dehydro-6-deoxy-alpha-D-glucose(2-) + H2O in the cytosol. DTDPglucose 4, 6-Dehydratase (EC 4.2.1.46), encoded by APR47_RS07210 or APR47_RS04230.

tRNA Charging
- L-Glutamyl-tRNA(Glu) + H+ + NADPH => L-Glutamate 1-semialdehyde + NADP+ + tRNA (Glu) in the cytosol. glutamyl-tRNA reductase (EC 1.2.1.70), encoded by APR47_RS15180.
- ATP + L-glutamate + tRNA (Glu) => AMP + L-Glutamyl-tRNA(Glu) + Diphosphate in the cytosol. Glutamyl-tRNA synthetase (EC 6.1.1.17), encoded by APR47_RS37565.

Tetrahydrobiopterin metabolism
- GTP + H2O => 7,8-dihydroneopterin 3-triphosphate(4-) + Formate + H+ in the cytosol. GTP Cyclohydrolase I (EC 3.5.4.16), encoded by APR47_RS15045.
- 4a-hydroxytetrahydrobiopterin => 6,7-dihydrobiopterin + H2O in the cytosol. Tetrahydrobiopterin-4A-Carbinolamine Dehydratase, encoded by APR47_RS27820.

Nucleotide salvage pathway
- Guanine + 5-Phospho-alpha-D-ribose 1-diphosphate => GMP + Diphosphate in the cytosol. Guanine Phosphoribosyltransferase (EC 2.4.2.22, 2.4.2.7, 2.4.2.8), encoded by APR47_RS15595.
- 5-Phospho-alpha-D-ribose 1-diphosphate + uracil => Diphosphate + UMP in the cytosol. uracil phosphoribosyltransferase (EC 2.4.2.9), encoded by (APR47_RS41425 or APR47_RS05980) and APR47_RS05980.

Miscellaneous
- CO2 + H2O <=> H+ + Bicarbonate in the cytosol. Carboxylic Acid Dissociation (EC 4.2.1.1), encoded by APR47_RS01765 or APR47_RS11410 or APR47_RS12520.

Drug metabolism
- ATP [cytosol] + H2O [cytosol] + potassium [periplasm] => ADP [cytosol] + H+ [periplasm] + potassium [cytosol] + phosphate [cytosol]. H+/K+ Gastric/Non-Gastric P-ATPase And ABC ATPase, periplasmatic (EC 3.6.3.10, 3.6.3.12), no gene assigned.
- 2 H+ [periplasm] + NADH [cytosol] + NADP+ [cytosol] => 2 H+ [cytosol] + NAD+ [cytosol] + NADPH [cytosol]. NAD(P) transhydrogenase, periplasmatic (EC 1.6.1.1), no gene assigned.

Biosynthesis of siderophore group nonribosomal peptides
- H2O + Isochorismate => 2,3-Dihydro-2,3-dihydroxybenzoate + Pyruvate in the cytosol. isochorismatase (EC 3.3.2.1), encoded by APR47_RS42645 or APR47_RS29720 or APR47_RS42655 or APR47_RS11825 or APR47_RS35565 or APR47_RS33240.

Aminophosphonate metabolism
- H2O + Phosphonoacetaldehyde => Acetaldehyde + phosphate in the cytosol. phosphonoacetaldehyde hydrolase (EC 3.11.1.1), encoded by APR47_RS21045.

Oxidative phosphorylation
- H2O + Diphosphate => H+ + 2 phosphate in the cytosol. Inorganic Diphosphatase (EC 3.6.1.1), encoded by APR47_RS09315.

Selenoamino acid metabolism
- ATP + H2O + Selenide => AMP + phosphate + Selenophosphate in the cytosol. Selenophosphate Synthase (EC 2.7.9.3), encoded by APR47_RS23390.

Others
- Ubiquinone-8 + Tricarballylate => cis-Aconitate + Ubiquinol-8 in the cytosol. Tricarballylate oxidase, encoded by APR47_RS13820 and APR47_RS13825.
- H2O + Peptide-L-methionine + Oxidized thioredoxin <=> Peptide-L-methionine (R)-S-oxide + Reduced thioredoxin in the cytosol. Peptide-methionine thioredoxin-disulfide S-oxidoreductase, encoded by APR47_RS38220 or APR47_RS41645.